Organism: Adineta steineri. Proteins placed by automatic annotation (unreviewed entries).

Member: thymidylate synthase (EC 2.1.1.45). Genes: QVE165_LOCUS24842 (A0A814RIC6), QVE165_LOCUS30284 (A0A815CQZ8), QVE165_LOCUS50205 (A0A815ZFB2)
  dUMP + (6R)-5,10-methylene-5,6,7,8-tetrahydrofolate = 7,8-dihydrofolate + dTMP [RHEA:12104]

Pathway: dTTP biosynthesis (pyrimidine metabolism) in Adineta steineri.
